A KEGG organism pathway
Organism: Nipponia nippon (crested ibis) (Eukaryotes > Animals > Birds > other Neoaves)
Derived from the reference map by orthology, which does not show that the pathway is active here.

Reaction sequence 1:
1. 7-Dehydrocholesterol => Vitamin D3. 7-Dehydrocholesterol + hn <=> Vitamin D3 (R03311). Non-enzymatic.
2. Vitamin D3 => Calcidiol. Calcidiol + [Oxidized NADPH---hemoprotein reductase] + H2O <=> Vitamin D3 + [Reduced NADPH---hemoprotein reductase] + Oxygen (R03611, EC 1.14.14.24). Catalysed by vitamin D 25-hydroxylase: CYP2R1 (104010937), 25-hydroxylase.
3. Calcidiol => Calcitriol. Calcidiol + 2 Reduced adrenal ferredoxin + 2 H+ + Oxygen <=> Calcitriol + Oxidized adrenal ferredoxin + H2O (R03610, EC 1.14.15.18). Catalysed by calcidiol 1-monooxygenase (25-hydroxyvitamin D3 1alpha-hydroxylase): CYP27B1 (104021543).

Reaction sequence 2 (genes listed for only part of it):
1. trans,trans-Farnesyl diphosphate => Presqualene diphosphate. 2 trans,trans-Farnesyl diphosphate <=> Diphosphate + Presqualene diphosphate (R00702, EC 2.5.1.21). Catalysed by farnesyl-diphosphate farnesyltransferase: FDFT1 (104014688).
2. Presqualene diphosphate => Squalene. Presqualene diphosphate + NADPH + H+ <=> Diphosphate + Squalene + NADP+ (R02872, EC 2.5.1.21). Catalysed by farnesyl-diphosphate farnesyltransferase: FDFT1.
3. Squalene => (S)-2,3-Epoxysqualene. Squalene + Oxygen + [Reduced NADPH---hemoprotein reductase] <=> (S)-2,3-Epoxysqualene + [Oxidized NADPH---hemoprotein reductase] + H2O (R02874, EC 1.14.14.17). Catalysed by squalene monooxygenase: SQLE (104017981).
4. (S)-2,3-Epoxysqualene <=> Lanosterol (R03199, EC 5.4.99.7). Catalysed by lanosterol synthase: LSS (104013643).
5. Lanosterol => 4,4-Dimethyl-5alpha-cholesta-8,14,24-trien-3beta-ol. Lanosterol + 3 [Reduced NADPH---hemoprotein reductase] + 3 Oxygen <=> 4,4-Dimethyl-5alpha-cholesta-8,14,24-trien-3beta-ol + Formate + 3 [Oxidized NADPH---hemoprotein reductase] + 4 H2O (R05640, EC 1.14.14.154). Catalysed by sterol 14alpha-demethylase: CYP51A1 (104014027).
6. 4,4-Dimethyl-5alpha-cholesta-8,14,24-trien-3beta-ol => 14-Demethyllanosterol. 14-Demethyllanosterol + NADP+ <=> 4,4-Dimethyl-5alpha-cholesta-8,14,24-trien-3beta-ol + NADPH + H+ (R05639, EC 1.3.1.70). Catalysed by Delta14-sterol reductase (lamin-B receptor): LBR (104019277).
7. 14-Demethyllanosterol => 4alpha-Methylzymosterol-4-carboxylate. 14-Demethyllanosterol + 6 Ferrocytochrome b5 + 3 Oxygen + 6 H+ <=> 4alpha-Methylzymosterol-4-carboxylate + 6 Ferricytochrome b5 + 4 H2O (R07509, EC 1.14.18.9). Catalysed by methylsterol monooxygenase: MSMO1 (104021256).
8. 4alpha-Methylzymosterol-4-carboxylate => 3-Keto-4-methylzymosterol. 4alpha-Methylzymosterol-4-carboxylate + NADP+ <=> 3-Keto-4-methylzymosterol + NADPH + H+ + CO2 (R07494, EC 1.1.1.170). Catalysed by sterol-4alpha-carboxylate 3-dehydrogenase (decarboxylating): NSDHL (104021094).
9. 3-Keto-4-methylzymosterol => 4alpha-Methylzymosterol. 3-Keto-4-methylzymosterol + NADPH + H+ <=> 4alpha-Methylzymosterol + NADP+ (R07495, EC 1.1.1.270). Catalysed by 17beta-estradiol 17-dehydrogenase / 3beta-hydroxysteroid 3-dehydrogenase: HSD17B7 (104010459).
10. 4alpha-Methylzymosterol => 4alpha-Carboxy-5alpha-cholesta-8,24-dien-3beta-ol. 4alpha-Methylzymosterol + 6 Ferrocytochrome b5 + 3 Oxygen + 6 H+ <=> 4alpha-Carboxy-5alpha-cholesta-8,24-dien-3beta-ol + 6 Ferricytochrome b5 + 4 H2O (R12403, EC 1.14.18.9). Catalysed by methylsterol monooxygenase: MSMO1.
11. 4alpha-Carboxy-5alpha-cholesta-8,24-dien-3beta-ol => Zymosterone. 4alpha-Carboxy-5alpha-cholesta-8,24-dien-3beta-ol + NADP+ <=> Zymosterone + NADPH + H+ + CO2 (R12404, EC 1.1.1.170). Catalysed by sterol-4alpha-carboxylate 3-dehydrogenase (decarboxylating): NSDHL.
12. Zymosterone => Zymosterol. Zymosterone + NADPH + H+ <=> Zymosterol + NADP+ (R12405, EC 1.1.1.270). Catalysed by 17beta-estradiol 17-dehydrogenase / 3beta-hydroxysteroid 3-dehydrogenase: HSD17B7.
13. Zymosterol <=> 5alpha-Cholest-8-en-3beta-ol. Zymosterol + NADPH + H+ <=> 5alpha-Cholest-8-en-3beta-ol + NADP+ (R07498, EC 1.3.1.72). Catalysed by Delta24-sterol reductase: DHCR24 (104009270).
14. 5alpha-Cholest-8-en-3beta-ol => Lathosterol. Reaction R03353. No gene is listed for this step.
15. Lathosterol => 7-Dehydrocholesterol. Lathosterol + 2 Ferrocytochrome b5 + Oxygen + 2 H+ <=> 7-Dehydrocholesterol + 2 Ferricytochrome b5 + 2 H2O (R07215, EC 1.14.19.20). Catalysed by Delta7-sterol 5-desaturase: SC5D (104016662).
16. 7-Dehydrocholesterol => Cholesterol. Cholesterol + NAD+ <=> 7-Dehydrocholesterol + NADH + H+ (R01451, EC 1.3.1.21). Catalysed by 7-dehydrocholesterol reductase: DHCR7 (104009409). Alternatively: Cholesterol + NADP+ <=> 7-Dehydrocholesterol + NADPH + H+ (R01456, EC 1.3.1.21). Catalysed by 7-dehydrocholesterol reductase: DHCR7.

Further reactions:
* Obtusifoliol => 4alpha-Methyl-5alpha-ergosta-8,14,24(28)-trien-3beta-ol. Obtusifoliol + 3 [Reduced NADPH---hemoprotein reductase] + 3 Oxygen <=> 4alpha-Methyl-5alpha-ergosta-8,14,24(28)-trien-3beta-ol + Formate + 3 [Oxidized NADPH---hemoprotein reductase] + 4 H2O (R05731, EC 1.14.14.154). Catalysed by sterol 14alpha-demethylase: CYP51A1.
* Delta7-Avenasterol => 5-Dehydroavenasterol. Delta7-Avenasterol + 2 Ferrocytochrome b5 + Oxygen + 2 H+ <=> 5-Dehydroavenasterol + 2 Ferricytochrome b5 + 2 H2O (R07486, EC 1.14.19.20). Catalysed by Delta7-sterol 5-desaturase: SC5D.
* 5-Dehydroavenasterol <=> Isofucosterol (R07487, EC 1.3.1.21). Catalysed by 7-dehydrocholesterol reductase: DHCR7.
* Isofucosterol => beta-Sitosterol. Isofucosterol + NADPH + H+ <=> beta-Sitosterol + NADP+ (R07488, EC 1.3.1.-). Catalysed by Delta24-sterol reductase: DHCR24.
* Episterol => 5-Dehydroepisterol. Episterol + 2 Ferrocytochrome b5 + Oxygen + 2 H+ <=> 5-Dehydroepisterol + 2 Ferricytochrome b5 + 2 H2O (R07491, EC 1.14.19.20). Catalysed by Delta7-sterol 5-desaturase: SC5D.
* 5-Dehydroepisterol <=> 24-Methylenecholesterol (R07492, EC 1.3.1.21). Catalysed by 7-dehydrocholesterol reductase: DHCR7.
* 24-Methylenecholesterol => Campesterol. 24-Methylenecholesterol + NADPH + H+ <=> Campesterol + NADP+ (R07493, EC 1.3.1.-). Catalysed by Delta24-sterol reductase: DHCR24.
* Episterol => 5,7,24(28)-Ergostatrienol. Episterol + 2 Ferrocytochrome b5 + Oxygen + 2 H+ <=> 5,7,24(28)-Ergostatrienol + 2 Ferricytochrome b5 + 2 H2O (R07505). Catalysed by Delta7-sterol 5-desaturase: SC5D.
* 24-Methylenecholesterol => 24-epi-Campesterol. 24-Methylenecholesterol + NADPH + H+ <=> 24-epi-Campesterol + NADP+ (R11096, EC 1.3.1.-). Catalysed by Delta24-sterol reductase: DHCR24.
* Lanosterol <=> 24,25-Dihydrolanosterol. Lanosterol + NADPH + H+ <=> 24,25-Dihydrolanosterol + NADP+ (R03689, EC 1.3.1.72). Catalysed by Delta24-sterol reductase: DHCR24.
* Lanosterol => 4,4-Dimethyl-5alpha-cholesta-8,14,24-trien-3beta-ol. Lanosterol + 6 Reduced ferredoxin + 6 H+ + 3 Oxygen <=> 4,4-Dimethyl-5alpha-cholesta-8,14,24-trien-3beta-ol + Formate + 6 Oxidized ferredoxin + 4 H2O (R12323, EC 1.14.15.36). Catalysed by sterol 14alpha-demethylase: CYP51A1.
* 14-Demethyllanosterol <=> 4,4-Dimethyl-5alpha-cholesta-8-en-3beta-ol. 14-Demethyllanosterol + NADPH + H+ <=> 4,4-Dimethyl-5alpha-cholesta-8-en-3beta-ol + NADP+ (R07499, EC 1.3.1.72). Catalysed by Delta24-sterol reductase: DHCR24.
* 7-Dehydrodesmosterol <=> 7-Dehydrocholesterol. 7-Dehydrodesmosterol + NADPH + H+ <=> 7-Dehydrocholesterol + NADP+ (R07507, EC 1.3.1.72). Catalysed by Delta24-sterol reductase: DHCR24.
* Lathosterol <=> 5alpha-Cholesta-7,24-dien-3beta-ol. Lathosterol + NADP+ <=> 5alpha-Cholesta-7,24-dien-3beta-ol + NADPH + H+ (R05703, EC 1.3.1.72). Catalysed by Delta24-sterol reductase: DHCR24.
* Cholesterol <=> Desmosterol. Cholesterol + NADP+ <=> Desmosterol + H+ + NADPH (R01457, EC 1.3.1.72). Catalysed by Delta24-sterol reductase: DHCR24.
* Cholesterol <=> Cholesterol ester. Acyl-CoA + Cholesterol <=> CoA + Cholesterol ester (R01461, EC 2.3.1.26). Catalysed by sterol O-acyltransferase: SOAT1 (104011338).
* Cholesterol ester => Cholesterol. Cholesterol ester + H2O <=> Cholesterol + Fatty acid (R01462, EC 3.1.1.13). Catalysed by lysosomal acid lipase/cholesteryl ester hydrolase: 104013573, LIPA (104013967), 104013989, 104013157; bile salt-stimulated lipase: CEL (104023185).
* Calcidiol => Secalciferol. Calcidiol + 2 Reduced adrenal ferredoxin + 2 H+ + Oxygen <=> Secalciferol + 2 Oxidized adrenal ferredoxin + H2O (R09516, EC 1.14.15.16). Catalysed by vitamin D3 24-hydroxylase: CYP24A1 (104013059).
* Calcitriol => Calcitetrol. Calcitriol + 2 Reduced adrenal ferredoxin + 2 H+ + Oxygen <=> Calcitetrol + 2 Oxidized adrenal ferredoxin + H2O (R09515, EC 1.14.15.16). Catalysed by vitamin D3 24-hydroxylase: CYP24A1.

Name of this pathway: Steroid biosynthesis - Nipponia nippon (crested ibis)
KEGG pathway nni00100
Class: Metabolism > Lipid metabolism

Modules complete in this genome:
* Cholecalciferol biosynthesis (M00103)
